# Sphingolipid metabolism - Bradyrhizobium vignae
KEGG pathway bvz00600
Organism: Bradyrhizobium vignae (Prokaryotes > Bacteria > Alphaproteobacteria > Bradyrhizobium)
Projected from a reference pathway through KEGG orthologs, so not all of it need apply to this organism.
Class: Metabolism > Lipid metabolism

Reactions:
- Sphingosine 1-phosphate => Ethanolamine phosphate. Sphingosine 1-phosphate <=> Ethanolamine phosphate + Hexadecenal (R06516, EC 4.1.2.27). Catalysed by sphinganine-1-phosphate aldolase: BRAD3257_7310, BRAD3257_7358.
- Sphinganine 1-phosphate => Ethanolamine phosphate. Sphinganine 1-phosphate <=> Ethanolamine phosphate + Hexadecanal (R02464, EC 4.1.2.27). Catalysed by sphinganine-1-phosphate aldolase: BRAD3257_7310, BRAD3257_7358.
